C21-steroid hormone metabolism in Xiphophorus couchianus

Class: Lipid metabolism. Proteins placed by automatic annotation (unreviewed entries).

Member: cholesterol monooxygenase (side-chain-cleaving) (EC 1.14.15.6). Genes: ENSXCOG00000016968.1 (A0A3B5MT89)
  6 reduced [adrenodoxin] + cholesterol + 3 O2 + 6 H(+) = 4-methylpentanal + pregnenolone + 6 oxidized [adrenodoxin] + 4 H2O [RHEA:35739]
